Sulfur metabolism - Humisphaera borealis
KEGG pathway hbs00920
Organism: Humisphaera borealis (Prokaryotes > Bacteria > Planctomycetota > Humisphaera)
Derived from the reference map by orthology, which does not show that the pathway is active here.
Class: Metabolism > Energy metabolism

[Assimilatory sulfate reduction, sulfate => H2S (module M00176, complete in this genome)]
1) Sulfate <=> Adenylyl sulfate. ATP + Sulfate <=> Diphosphate + Adenylyl sulfate (R00529, EC 2.7.7.4). Catalysed by bifunctional enzyme CysN/CysC: cysN (IPV69_05075); sulfate adenylyltransferase subunit 2: cysD (IPV69_05070), cysD (IPV69_26760).
2) Adenylyl sulfate => 3'-Phosphoadenylyl sulfate. ATP + Adenylyl sulfate <=> ADP + 3'-Phosphoadenylyl sulfate (R00509, EC 2.7.1.25). Catalysed by adenylylsulfate kinase: cysC (IPV69_25140); bifunctional enzyme CysN/CysC: cysN.
3) 3'-Phosphoadenylyl sulfate => Sulfite. Thioredoxin + 3'-Phosphoadenylyl sulfate <=> Thioredoxin disulfide + Sulfite + Adenosine 3',5'-bisphosphate (R02021, EC 1.8.4.8). Catalysed by phosphoadenosine phosphosulfate reductase: IPV69_25125.
4) Sulfite <=> Hydrogen sulfide. Hydrogen sulfide + 3 NADP+ + 3 H2O <=> Sulfite + 3 NADPH + 3 H+ (R00858, EC 1.8.1.2). Catalysed by sulfite reductase (NADPH) flavoprotein alpha-component: IPV69_25770. Alternatively: Hydrogen sulfide + 6 Oxidized ferredoxin + 3 H2O <=> Sulfite + 6 Reduced ferredoxin + 6 H+ (R00859, EC 1.8.7.1). Catalysed by sulfite reductase (ferredoxin): IPV69_25485.

[Cysteine biosynthesis, serine => cysteine (module M00021, complete in this genome)]
1) L-Serine => O-Acetyl-L-serine. L-Serine + Acetyl-CoA <=> O-Acetyl-L-serine + CoA (R00586, EC 2.3.1.30). Catalysed by serine O-acetyltransferase: IPV69_16985, IPV69_16995, IPV69_17000, IPV69_24430.
2) O-Acetyl-L-serine + Hydrogen sulfide => L-Cysteine. O-Acetyl-L-serine + Hydrogen sulfide <=> L-Cysteine + Acetate (R00897, EC 2.5.1.47). Catalysed by cysteine synthase: cysK (IPV69_25145).

[Further reactions]
  Thiosulfate => Sulfate. Thiosulfate + 5 H2O + 8 Ferricytochrome c <=> 2 Sulfate + 8 Ferrocytochrome c + 10 H+ (R10151). Catalysed by L-cysteine S-thiosulfotransferase: IPV69_19805.
  3'-Phosphoadenylyl sulfate => Adenylyl sulfate. 3'-Phosphoadenylyl sulfate + H2O <=> Adenylyl sulfate + Orthophosphate (R00508, EC 3.1.3.7). Catalysed by bifunctional oligoribonuclease and PAP phosphatase NrnA: IPV69_05705.
  Methanethiol => Dimethyl sulfide. S-Adenosyl-L-methionine + Methanethiol <=> S-Adenosyl-L-homocysteine + Dimethyl sulfide (R11546, EC 2.1.1.334). Catalysed by methanethiol S-methyltransferase: IPV69_21575.

[Other genes on the map]
  IPV69_19540: sulfate ABC transporter substrate-binding protein [K23163]
  IPV69_19545: ABC transporter permease subunit [K02046]
  IPV69_19550: ABC transporter permease subunit [K02047]
  IPV69_19555: TOBE-like domain-containing protein [K02045; EC 7.3.2.3]
  IPV69_09470: aliphatic sulfonate ABC transporter substrate-binding protein [K15553]
  IPV69_09480: ABC transporter permease [K15554]
  IPV69_09475: ABC transporter ATP-binding protein [K15555; EC 7.6.2.14]

[Modules complete in this genome]
  Cysteine biosynthesis, serine => cysteine (M00021)
  Assimilatory sulfate reduction, sulfate => H2S (M00176)
